L-lysine biosynthesis via DAP pathway in Pseudomonas putida KT2440

Class: Amino-acid biosynthesis. Proteins placed by automatic annotation (unreviewed entries).

Sub-pathway: (S)-tetrahydrodipicolinate from L-aspartate
Step 2 of 4: aspartate-semialdehyde dehydrogenase (EC 1.2.1.11). Genes: asd (PP_1989, Q88LE4)
  L-aspartate 4-semialdehyde + phosphate + NADP(+) = 4-phospho-L-aspartate + NADPH + H(+) [RHEA:24284]
Step 3 of 4: 4-hydroxy-tetrahydrodipicolinate synthase (EC 4.3.3.7). Genes: dapA (PP_2639, Q88JL0), dapA (PP_1237, Q88NH2)
  L-aspartate 4-semialdehyde + pyruvate = (2S,4S)-4-hydroxy-2,3,4,5-tetrahydrodipicolinate + H2O + H(+) [RHEA:34171]

Sub-pathway: DL-2,6-diaminopimelate from LL-2,6-diaminopimelate
Step 1 of 1: diaminopimelate epimerase (EC 5.1.1.7). Genes: dapF (PP_3790, Q88GD4)
  (2S,6S)-2,6-diaminopimelate = meso-2,6-diaminopimelate [RHEA:15393]

Sub-pathway: L-lysine from DL-2,6-diaminopimelate
Step 1 of 1: diaminopimelate decarboxylase (EC 4.1.1.20). Genes: lysA-II (PP_5227, Q88CF4), lysA-I (PP_2077, Q88L58)
  meso-2,6-diaminopimelate + H(+) = L-lysine + CO2 [RHEA:15101]
